Threonine biosynthesis in Nitrincola iocasae KXZD1103

Genome GCF_008727795.1 (Gammaproteobacteria); 2 of 3 orthologous groups present.

- SrkA, Homoserine kinase (COG2334; EC 2.7.1.39): F5I99_RS16925 (WP_151058059.1, 329 aa), F5I99_RS17950 (WP_151058425.1, 324 aa), F5I99_RS17990 (WP_151058441.1, 540 aa), F5I99_RS18595 (WP_151058658.1, 351 aa)
- ThrC, Threonine synthase (COG0498; EC 4.2.3.1): F5I99_RS15925 (WP_151057701.1, 464 aa)
Not found in this genome: ThrB (COG0083)
